Mureine biosynthesis in Syntrophothermus lipocalidus DSM 12680

Genome GCF_000092405.1 (Clostridia); 11 of 11 orthologous groups present.

- MurA, UDP-N-acetylglucosamine enolpyruvyl transferase (COG0766; EC 2.5.1.7): SLIP_RS03930 (WP_013174979.1, 417 aa), SLIP_RS11310 (WP_049765116.1, 427 aa), SLIP_RS11560 (WP_013176469.1, 415 aa)
- MurB, UDP-N-acetylmuramate dehydrogenase (COG0812; 1.3.1.98): SLIP_RS05380 (WP_013175269.1, 299 aa)
- MurC, UDP-N-acetylmuramate-alanine ligase (COG0773; EC 6.3.2.8): SLIP_RS03925 (WP_013174978.1, 461 aa)
- MurD, UDP-N-acetylmuramoylalanine-D-glutamate ligase (COG0771; EC 6.3.2.9): SLIP_RS03910 (WP_013174975.1, 456 aa)
- MurE, UDP-N-acetylmuramyl tripeptide synthase (COG0769; EC 6.3.2.13): SLIP_RS03895 (WP_013174972.1, 493 aa)
- MurF, UDP-N-acetylmuramyl pentapeptide synthase (COG0770; EC 6.3.2.10): SLIP_RS03900 (WP_013174973.1, 459 aa)
- Rfe, UDP-N-acetylmuramyl pentapeptide phosphotransferase/UDP-N-acetylglucosamine-1-phosphate transferase (COG0472; EC 2.7.8.13): SLIP_RS00805 (WP_013174362.1, 354 aa), SLIP_RS03905 (WP_013174974.1, 324 aa)
- MurG, UDP-N-acetylglucosamine:LPS N-acetylglucosamine transferase (COG0707; EC 2.4.1.227): SLIP_RS02665 (WP_013174733.1, 383 aa), SLIP_RS03920 (WP_242649144.1, 364 aa)
- MurI, Glutamate racemase (COG0796; EC 5.1.1.3): SLIP_RS10190 (WP_013176205.1, 273 aa)
- DdlA, D-alanine-D-alanine ligase (COG1181; EC 6.3.2.4): SLIP_RS05785 (WP_013175345.1, 314 aa)
- Alr, Alanine racemase (COG0787; EC 5.1.1.1): SLIP_RS08890 (WP_207635770.1, 378 aa), SLIP_RS11490 (WP_013176455.1, 400 aa)
